Bacillus safensis AHB2

Carbohydrate-active enzymes of this genome, by CAZy family (locus or protein name [GenBank protein]).
Taxonomy ID: 561879
Lineage: cellular organisms; Bacteria; Bacillati; Bacillota; Bacilli; Caryophanales; Bacillaceae; Bacillus
Glycoside Hydrolases (GH) in 35 proteins; GlycosylTransferases (GT) in 37 proteins; Polysaccharide Lyases (PL) in 2 proteins; Carbohydrate Esterases (CE) in 11 proteins; Carbohydrate-Binding Modules (CBM) in 15 proteins

GH1 (6): M5E02_18450 [USD82701.1]; M5E02_10990 [USD81341.1]; M5E02_19030 (BglA) [USD84820.1]; M5E02_18985 [USD82804.1]; M5E02_01380 [USD83111.1]; M5E02_18570 [USD82725.1]
GH3 (1): M5E02_01030 [USD83052.1]
GH4 (4): M5E02_18270 (LicH) [USD82668.1]; M5E02_03470 (LicH) [USD83493.1]; M5E02_09130 [USD84547.1]; M5E02_03440 [USD83487.1]
GH5 (1): M5E02_08020 [USD84333.1]
GH9+CBM3 (1): M5E02_08005 [USD84691.1]
GH10 (1): M5E02_08015 [USD84332.1]
GH11 (1): M5E02_09515 [USD81070.1]
GH13 (1): M5E02_03790 (TreC) [USD83557.1]
GH16 (1): M5E02_02730 [USD84639.1]
GH23 (2): M5E02_05625 [USD83883.1]; M5E02_09605 [USD81087.1]
GH28 (1): M5E02_15835 [USD82209.1]
GH30 (1): M5E02_09110 [USD84543.1]
GH32 (1): M5E02_18045 [USD82628.1]
GH33 (1): M5E02_15795 [USD82201.1]
GH38 (1): M5E02_01410 (MngB) [USD83117.1]
GH42 (1): M5E02_18845 [USD82777.1]
GH43+CBM6 (1): M5E02_09115 [USD84544.1]
GH43+CBM91 (1): M5E02_09535 [USD81073.1]
GH48 (1): M5E02_08010 [USD84331.1]
GH51 (1): M5E02_12970 [USD81699.1]
GH53 (1): M5E02_18840 [USD82776.1]
GH73 (1): M5E02_16965 [USD82422.1]
GH105 (1): M5E02_13725 [USD81842.1]
GH126 (1): M5E02_02390 [USD83302.1]
GH171 (1): M5E02_01025 [USD83051.1]
GT1 (1): M5E02_16350 [USD82305.1]
GT2 (14): M5E02_02405 [USD83305.1]; M5E02_17050 [USD82438.1]; M5E02_04140 [USD83624.1]; M5E02_09855 [USD81136.1]; M5E02_16635 [USD82358.1]; M5E02_03580 [USD83515.1]; M5E02_18010 [USD82621.1]; M5E02_16270 [USD82290.1]; M5E02_17785 [USD82578.1]; M5E02_03525 [USD83504.1]; M5E02_17965 [USD82613.1]; M5E02_13885 [USD81871.1]; M5E02_16285 [USD82293.1]; M5E02_16845 [USD82399.1]
GT4 (6): M5E02_16840 [USD84799.1]; M5E02_16935 [USD82416.1]; M5E02_10285 (BshA) [USD81216.1]; M5E02_16290 [USD82294.1]; M5E02_16280 [USD82292.1]; M5E02_16870 [USD82403.1]
GT26 (1): M5E02_16955 [USD82420.1]
GT28 (2): M5E02_10020 [USD81168.1]; M5E02_07265 (MurG) [USD84191.1]
GT51 (4): M5E02_14995 [USD82057.1]; M5E02_05000 [USD83767.1]; M5E02_10220 [USD81203.1]; M5E02_17685 [USD82559.1]
GT119 (5): M5E02_14185 (RodA) [USD81905.1]; M5E02_18080 [USD82635.1]; M5E02_07260 (SpovE) [USD84190.1]; M5E02_14190 (FtsW) [USD81906.1]; M5E02_07070 (FtsW) [USD84157.1]
GT122 (1): M5E02_16275 [USD82291.1]
GTnc (3): M5E02_03520 [USD83503.1]; M5E02_17935 [USD82607.1]; M5E02_03530 [USD83505.1]
PL1 (1): M5E02_18330 [USD84815.1]
PL9 (1): M5E02_18255 [USD82665.1]
CE4 (6): M5E02_11935 [USD81510.1]; M5E02_11980 [USD81517.1]; M5E02_16335 [USD82303.1]; M5E02_03890 (PdaA) [USD83576.1]; M5E02_00980 (PdaB) [USD83047.1]; M5E02_08080 [USD84345.1]
CE7 (1): M5E02_01885 [USD83208.1]
CE8 (1): M5E02_09440 [USD84605.1]
CE9 (1): M5E02_16540 (NagA) [USD82339.1]
CE12 (1): M5E02_04015 [USD83600.1]
CE14 (1): M5E02_10290 (Bshb1) [USD81217.1]
CBM50 (8): M5E02_10565 [USD81267.1]; M5E02_10600 [USD81272.1]; M5E02_14695 [USD82002.1]; M5E02_14310 [USD81929.1]; M5E02_12630 [USD81639.1]; M5E02_12490 (SafA) [USD81613.1]; M5E02_05980 [USD83950.1]; M5E02_06685 [USD84087.1]
CBM50+CBM50 (2): M5E02_09635 [USD81093.1]; M5E02_04695 [USD83708.1]
CBM50+CBM50+CBM50+CBM50 (1): M5E02_09720 [USD81109.1]
CBM50+CBM50+GH18 (1): M5E02_00120 (fragment) [USD84615.1]